Organism: Kaustia mangrovi. Proteins placed by automatic annotation (unreviewed entries).

Other members. Genes: acpP (HW532_19510, A0A7S8C789)

Pathway: KDO(2)-lipid A biosynthesis (glycolipid biosynthesis) in Kaustia mangrovi.
